L-tryptophan degradation via kynurenine pathway in Bacillus thuringiensis

Class: Amino-acid degradation. Proteins placed by automatic annotation (unreviewed entries).

Sub-pathway: L-kynurenine from L-tryptophan
Step 1 of 2: tryptophan 2,3-dioxygenase (EC 1.13.11.11). Genes: kynA (CAB88_14030, A0A1B1SY17)
  L-tryptophan + O2 = N-formyl-L-kynurenine [RHEA:24536]
Step 2 of 2: arylformamidase (EC 3.5.1.9). Genes: kynB (CAB88_14035, A0A142GGI7)
  N-formyl-L-kynurenine + H2O = L-kynurenine + formate + H(+) [RHEA:13009]
